Organism: Selaginella moellendorffii
Source: MapMan bin assignment (PLAZA 5.0)

Genes assigned to this bin (1):
- SMO147G0132

MapMan bin: RNA biosynthesis > organelle machinery > RNA polymerase activities > plastid-encoded RNA polymerase (PEP) complex > essential co-factor components > component PAP11/MURE
Identifier: 15.6.1.2.2.11
Parent bin: RNA biosynthesis > organelle machinery > RNA polymerase activities > plastid-encoded RNA polymerase (PEP) complex > essential co-factor components
